Alanine, aspartate and glutamate metabolism - Granulicatella elegans
KEGG pathway geg00250
Organism: Granulicatella elegans (Prokaryotes > Bacteria > Bacilli > Granulicatella)
The steps and any description are KEGG's general ones. This genome's genes are matched to them by orthology.
Class: Metabolism > Amino acid metabolism

Reactions
- L-Glutamate => L-Glutamine. ATP + L-Glutamate + Ammonia <=> ADP + Orthophosphate + L-Glutamine (R00253, EC 6.3.1.2). Catalysed by glutamine synthetase: glnA (LK443_01335).
- L-Glutamine => D-Glucosamine 6-phosphate. L-Glutamine + D-Fructose 6-phosphate <=> L-Glutamate + D-Glucosamine 6-phosphate (R00768, EC 2.6.1.16). Catalysed by glutamine---fructose-6-phosphate transaminase (isomerizing): glmS (LK443_04590).
- L-Aspartate <=> Oxaloacetate. L-Aspartate + 2-Oxoglutarate <=> Oxaloacetate + L-Glutamate (R00355, EC 2.6.1.1). Catalysed by aspartate aminotransferase: LK443_06805.
- L-Asparagine => L-Aspartate. L-Asparagine + H2O <=> L-Aspartate + Ammonia (R00485, EC 3.5.1.1). Catalysed by L-asparaginase: LK443_01105.
- L-Aspartate => N6-(1,2-Dicarboxyethyl)-AMP. GTP + IMP + L-Aspartate <=> GDP + Orthophosphate + N6-(1,2-Dicarboxyethyl)-AMP (R01135, EC 6.3.4.4). Catalysed by adenylosuccinate synthase: LK443_03290.
- N6-(1,2-Dicarboxyethyl)-AMP => Fumarate. N6-(1,2-Dicarboxyethyl)-AMP <=> Fumarate + AMP (R01083, EC 4.3.2.2). Catalysed by adenylosuccinate lyase: purB (LK443_07805).
